RNA biosynthesis > RNA polymerase II-dependent transcription > transcription elongation > ELONGATOR transcription elongation complex > component ELP4
Oropetium thomaeum, MapMan bin assignment (PLAZA 5.0)

Identifier: 15.3.5.2.4
Parent bin: RNA biosynthesis > RNA polymerase II-dependent transcription > transcription elongation > ELONGATOR transcription elongation complex

Genes assigned to this bin (1):
- Ot_Chr2_gn33347
